Gut microbiome atlas model msp_0009: Glyoxylate and dicarboxylate metabolism
Organism: [Clostridium] bolteae (metagenomic species pangenome msp_0009)
16 reactions.
The model file names no subsystems; reactions are grouped by the subsystem or pathway that their identifiers have in BiGG, VMH, KEGG or MetaCyc, so a group may be only a fragment of its pathway.

1. 4-Hydroxy-2-oxoglutarate glyoxylate-lyase (rxn00328), EC 4.1.3.16, 4.1.1.3, 4.1.2.14
   4-Hydroxy-2-oxoglutarate -> Pyruvate + Glyoxalate  (cytosol)

2. Glycolate:NADP+ oxidoreductase (rxn00324), EC 1.1.1.79, 1.1.1.26
   NADPH + Glyoxalate + H+ -> NADP + Glycolate  (cytosol)

3. (S)-2-Hydroxy-acid:oxygen 2-oxidoreductase (rxn00333), EC 1.1.3.15
   O2 + Glycolate -> H2O2 + Glyoxalate  (cytosol)

4. Glycolate:NAD+ oxidoreductase (rxn00512), EC 1.1.1.26, 1.1.1.29
   NADH + Glyoxalate + H+ -> NAD + Glycolate  (cytosol)

5. Formate:NAD+ oxidoreductase (rxn00371), EC 1.2.1.2
   NAD + Formate -> NADH + CO2  (cytosol)

6. glycine synthase (rxn00908), EC 2.1.2.10
   NAD + Glycine + Tetrahydrofolate <-> NADH + CO2 + NH3 + 5-10-Methylenetetrahydrofolate  (cytosol)

7. 2-Phosphoglycolate phosphohydrolase (rxn00980), EC 3.1.3.18
   H2O + 2-Phosphoglycolate -> Phosphate + H+ + Glycolate  (cytosol)

8. Hydroxypyruvate ketol-isomerase (rxn01015), EC 5.3.1.22
   Hydroxypyruvate <-> Tartronate semialdehyde  (cytosol)

9. (R)-Glycerate:NAD+ oxidoreductase (rxn01280), EC 1.1.1.60
   NADH + H+ + Tartronate semialdehyde -> NAD + Glycerate  (cytosol)

10. (R)-Glycerate:NADP+ oxidoreductase (rxn01281), EC 1.1.1.60
   NADPH + H+ + Tartronate semialdehyde -> NADP + Glycerate  (cytosol)

11. Glycol:NAD+ oxidoreductase (rxn01305), EC 1.1.1.77
   NAD + 1,2-Ethanediol <-> NADH + H+ + Glycolaldehyde  (cytosol)

12. glycolaldehyde:NAD+ oxidoreductase (rxn00979), EC 1.2.1.21
   H2O + NAD + Glycolaldehyde -> NADH + 2 H+ + Glycolate  (cytosol)

13. meso-Tartaric acid:NAD+ oxidoreductase (rxn01847), EC 1.1.1.93
   NADH + H+ + Oxaloglycolate -> NAD + meso-Tartrate  (cytosol)

14. tartrate dehydrogenase (rxn04143), EC 1.1.1.93
   NADH + H+ + Oxaloglycolate -> NAD + Tartrate  (cytosol)

15. (R,R)-Tartrate hydro-lyase (rxn00245), EC 4.2.1.32, 4.2.1.81
   Tartrate -> H2O + Oxaloacetate  (cytosol)

16. L-Glutamate:ferredoxin oxidoreductase (transaminating) (rxn12822), EC 1.4.7.1
   2-Oxoglutarate + L-Glutamine + 2 H+ + 2 Reducedferredoxin -> 2 L-Glutamate + 2 Oxidizedferredoxin  (cytosol)